AGORA2 Bacillus firmus DS1: Glycerophospholipid metabolism (part 2 of 2)
Organism: Bacillus firmus DS1
180 reactions and 32 genes.

92. isotetradecanoyl-1-acylglycerol-3-phosphate O-acyltransferase (ACOAAGPATI14), EC 2.3.1.51
   1-isotetradecanoyl-sn-glycerol 3-phosphate (12-methyl-tridecanoyl, iso-C14) + fa1coa,Iso-C14:0 CoA Isotetradecanoyl-CoA -> Coenzyme A + proton + 1,2-diisotetradecanoyl-sn-glycerol 3-phosphate (12-methyl-tridecanoyl, iso-C14)  (cytosol)
   Genes: g.209412.CDS.3430 or g.209412.CDS.1937

93. isotetradecanoyl-phosphatidate cytidylyltransferase (DASYNI14), EC 2.7.7.41
   CTP + proton + 1,2-diisotetradecanoyl-sn-glycerol 3-phosphate (12-methyl-tridecanoyl, iso-C14) -> CDP-1,2-diisotetradecanoylglycerol (12-methyl-tridecanoyl, iso-C14) + Diphosphate  (cytosol)
   Genes: g.209412.CDS.932

94. isotetradecanoyl-CDPdiacylglycerolsn-glycerol-3-phosphate 3-phosphatidyltransferase (PGSAI14), EC 2.7.8.5
   CDP-1,2-diisotetradecanoylglycerol (12-methyl-tridecanoyl, iso-C14) + Glycerol 3-phosphate -> CMP + proton + Phosphatidylglycerophosphate (12-methyltridecanoyl, iso-C14)  (cytosol)
   Genes: g.209412.CDS.3901

95. isotetradecanoyl-CDPdiacylglycerol-serine O-phosphatidyltransferase (PSSAI14), EC 2.7.8.8
   CDP-1,2-diisotetradecanoylglycerol (12-methyl-tridecanoyl, iso-C14) + L-serine -> CMP + proton + Phosphatidylserine (12-methyl-tridecanoyl, iso-C14)  (cytosol)
   Genes: g.209412.CDS.2738 or g.209412.CDS.3190

96. isotetradecanoyl-phosphatidylserine decarboxylase (PSDI14), EC 4.1.1.65
   proton + Phosphatidylserine (12-methyl-tridecanoyl, iso-C14) -> Carbon dioxide + Phosphatidylethanolamine (12-methyl-tridecanoyl, iso-C14)  (cytosol)
   Genes: g.209412.CDS.3028

97. isopentadecanoyl-glycerol-3-phosphate O-acyltransferase (G3PATI15), EC 2.3.1.15
   Glycerol 3-phosphate + proton + fa3coa,Iso-C15:0 CoA Isopentadecanoyl-CoA -> 1-isopentadecanoyl-sn-glycerol 3-phosphate (13-methyl-tetradecanoyl, iso-C15) + Coenzyme A  (cytosol)
   Genes: (g.209412.CDS.2263 or g.209412.CDS.4266 or g.209412.CDS.4304) and (g.209412.CDS.1337 or g.209412.CDS.1099)

98. isopentadecanoyl-1-acylglycerol-3-phosphate O-acyltransferase (ACOAAGPATI15), EC 2.3.1.51
   1-isopentadecanoyl-sn-glycerol 3-phosphate (13-methyl-tetradecanoyl, iso-C15) + fa3coa,Iso-C15:0 CoA Isopentadecanoyl-CoA -> Coenzyme A + proton + 1,2-diisopentadecanoyl-sn-glycerol 3-phosphate (13-methyl-tetradecanoyl, iso-C15)  (cytosol)
   Genes: g.209412.CDS.3430 or g.209412.CDS.1937

99. isopentadecanoyl-phosphatidate cytidylyltransferase (DASYNI15), EC 2.7.7.41
   CTP + proton + 1,2-diisopentadecanoyl-sn-glycerol 3-phosphate (13-methyl-tetradecanoyl, iso-C15) -> CDP-1,2-diisopentadecanoylglycerol (13-methyl-tetradecanoyl, iso-C15) + Diphosphate  (cytosol)
   Genes: g.209412.CDS.932

100. isopentadecanoyl-CDPdiacylglycerolsn-glycerol-3-phosphate 3-phosphatidyltransferase (PGSAI15), EC 2.7.8.5
   CDP-1,2-diisopentadecanoylglycerol (13-methyl-tetradecanoyl, iso-C15) + Glycerol 3-phosphate -> CMP + proton + Phosphatidylglycerophosphate (13-methyltetradecanoyl, iso-C15)  (cytosol)
   Genes: g.209412.CDS.3901

101. isopentadecanoyl-CDPdiacylglycerol-serine O-phosphatidyltransferase (PSSAI15), EC 2.7.8.8
   CDP-1,2-diisopentadecanoylglycerol (13-methyl-tetradecanoyl, iso-C15) + L-serine -> CMP + proton + Phosphatidylserine (13-methyl-tetradecanoyl, iso-C15)  (cytosol)
   Genes: g.209412.CDS.3190 or g.209412.CDS.2738

102. isopentadecanoyl-phosphatidylserine decarboxylase (PSDI15), EC 4.1.1.65
   proton + Phosphatidylserine (13-methyl-tetradecanoyl, iso-C15) -> Carbon dioxide + Phosphatidylethanolamine (13-methyl-tetradecanoyl, iso-C15)  (cytosol)
   Genes: g.209412.CDS.3028

103. isohexadecanoyl-glycerol-3-phosphate O-acyltransferase (G3PATI16), EC 2.3.1.15
   Glycerol 3-phosphate + proton + fa6coa,Iso-C16:0 CoA Isohexadecanoyl-CoA -> 1-isohexadecanoyl-sn-glycerol 3-phosphate (14-methyl-pentadecanoyl, iso-C16) + Coenzyme A  (cytosol)
   Genes: (g.209412.CDS.2263 or g.209412.CDS.4304 or g.209412.CDS.4266) and (g.209412.CDS.1337 or g.209412.CDS.1099)

104. isohexadecanoyl-1-acylglycerol-3-phosphate O-acyltransferase (ACOAAGPATI16), EC 2.3.1.51
   1-isohexadecanoyl-sn-glycerol 3-phosphate (14-methyl-pentadecanoyl, iso-C16) + fa6coa,Iso-C16:0 CoA Isohexadecanoyl-CoA -> Coenzyme A + proton + 1,2-diisohexadecanoyl-sn-glycerol 3-phosphate (14-methyl-pentadecanoyl, iso-C16)  (cytosol)
   Genes: g.209412.CDS.3430 or g.209412.CDS.1937

105. isohexadecanoyl-phosphatidate cytidylyltransferase (DASYNI16), EC 2.7.7.41
   CTP + proton + 1,2-diisohexadecanoyl-sn-glycerol 3-phosphate (14-methyl-pentadecanoyl, iso-C16) -> CDP-1,2-diisohexadecanoylglycerol (14-methyl-pentadecanoyl, iso-C16) + Diphosphate  (cytosol)
   Genes: g.209412.CDS.932

106. isohexadecanoyl-CDPdiacylglycerolsn-glycerol-3-phosphate 3-phosphatidyltransferase (PGSAI16), EC 2.7.8.5
   CDP-1,2-diisohexadecanoylglycerol (14-methyl-pentadecanoyl, iso-C16) + Glycerol 3-phosphate -> CMP + proton + Phosphatidylglycerophosphate (14-methylpentadecanoyl, iso-C16)  (cytosol)
   Genes: g.209412.CDS.3901

107. isohexadecanoyl-CDPdiacylglycerol-serine O-phosphatidyltransferase (PSSAI16), EC 2.7.8.8
   CDP-1,2-diisohexadecanoylglycerol (14-methyl-pentadecanoyl, iso-C16) + L-serine -> CMP + proton + Phosphatidylserine (14-methyl-pentadecanoyl, iso-C16)  (cytosol)
   Genes: g.209412.CDS.2738 or g.209412.CDS.3190

108. isohexadecanoyl-phosphatidylserine decarboxylase (PSDI16), EC 4.1.1.65
   proton + Phosphatidylserine (14-methyl-pentadecanoyl, iso-C16) -> Carbon dioxide + Phosphatidylethanolamine (14-methyl-pentadecanoyl, iso-C16)  (cytosol)
   Genes: g.209412.CDS.3028

109. isoheptadecanoyl-glycerol-3-phosphate O-acyltransferase (G3PATI17), EC 2.3.1.15
   Glycerol 3-phosphate + fa11coa, Iso-C17:0 CoA Isoheptadecanoyl-CoA -> 1-isoheptadecanoyl-sn-glycerol 3-phosphate (15-methyl-hexadecanoyl, iso-C17) + Coenzyme A  (cytosol)
   Genes: (g.209412.CDS.1099 or g.209412.CDS.1337) and (g.209412.CDS.4266 or g.209412.CDS.4304 or g.209412.CDS.2263)

110. isoheptadecanoyl-1-acylglycerol-3-phosphate O-acyltransferase (ACOAAGPATI17), EC 2.3.1.51
   1-isoheptadecanoyl-sn-glycerol 3-phosphate (15-methyl-hexadecanoyl, iso-C17) + fa11coa, Iso-C17:0 CoA Isoheptadecanoyl-CoA -> Coenzyme A + 1,2-diisoheptadecanoyl-sn-glycerol 3-phosphate (15-methyl-hexadecanoyl, iso-C17)  (cytosol)
   Genes: g.209412.CDS.1937 or g.209412.CDS.3430

111. isoheptadecanoyl-phosphatidate cytidylyltransferase (DASYNI17), EC 2.7.7.41
   CTP + proton + 1,2-diisoheptadecanoyl-sn-glycerol 3-phosphate (15-methyl-hexadecanoyl, iso-C17) -> CDP-1,2-diisoheptadecanoylglycerol (15-methyl-hexadecanoyl, iso-C17) + Diphosphate  (cytosol)
   Genes: g.209412.CDS.932

112. isoheptadecanoyl-CDPdiacylglycerolsn-glycerol-3-phosphate 3-phosphatidyltransferase (PGSAI17), EC 2.7.8.5
   CDP-1,2-diisoheptadecanoylglycerol (15-methyl-hexadecanoyl, iso-C17) + Glycerol 3-phosphate -> CMP + proton + Phosphatidylglycerophosphate (15-methyl-hexadecanoyl, iso-C17)  (cytosol)
   Genes: g.209412.CDS.3901

113. isoheptadecanoyl-Phosphatidylglycerophosphate phosphohydrolase (PGPPI17), EC 3.1.3.27
   Water + Phosphatidylglycerophosphate (15-methyl-hexadecanoyl, iso-C17) -> Phosphatidylglycerol (15-methyl-hexadecanoyl, iso-C17) + hydrogenphosphate  (cytosol)

114. isoheptadecanoyl-CDPdiacylglycerol-serine O-phosphatidyltransferase (PSSAI17), EC 2.7.8.8
   CDP-1,2-diisoheptadecanoylglycerol (15-methyl-hexadecanoyl, iso-C17) + L-serine -> CMP + proton + Phosphatidylserine (15-methyl-hexadecanoyl, iso-C17)  (cytosol)
   Genes: g.209412.CDS.3190 or g.209412.CDS.2738

115. isoheptadecanoyl-phosphatidylserine decarboxylase (PSDI17), EC 4.1.1.65
   proton + Phosphatidylserine (15-methyl-hexadecanoyl, iso-C17) -> Carbon dioxide + Phosphatidylethanolamine (15-methyl-hexadecanoyl, iso-C17)  (cytosol)
   Genes: g.209412.CDS.3028

116. isoheptadecanoyl-phosphatidic acid phosphatase (PAI17P), EC 3.1.3.4
   Water + 1,2-diisoheptadecanoyl-sn-glycerol 3-phosphate (15-methyl-hexadecanoyl, iso-C17) -> 1,2-Diisoheptadecanoyl-sn-glycerol + hydrogenphosphate  (cytosol)

117. isoheptadecanoyl-Diacylglycerol kinase (IHDGK), EC 2.7.1.107
   1,2-Diisoheptadecanoyl-sn-glycerol + ATP -> ADP + proton + 1,2-diisoheptadecanoyl-sn-glycerol 3-phosphate (15-methyl-hexadecanoyl, iso-C17)  (cytosol)
   Genes: g.209412.CDS.3148

118. glycerol-3-phosphate cytidylyltransferase (G3PCT), EC 2.7.7.39
   CTP + Glycerol 3-phosphate + proton -> CDPglycerol + Diphosphate  (cytosol)

119. Glycerol-3-Phosphate Dehydrogenase (NAD) (G3PD1), EC 1.1.1.94
   Glycerol 3-phosphate + Nicotinamide adenine dinucleotide <-> Dihydroxyacetone phosphate + proton + Nicotinamide adenine dinucleotide - reduced  (cytosol)
   Genes: g.209412.CDS.2398 or g.209412.CDS.2398

120. Alkaline Phosphatase (ALKP), EC 3.1.3.1
   Dihydroxyacetone phosphate + Water -> glycerone + hydrogenphosphate  (cytosol)
   Genes: g.209412.CDS.2615 or g.209412.CDS.1081

121. glycerol-3-phosphate dehydrogenase (NADP) (G3PD2), EC 1.1.1.94
   Glycerol 3-phosphate + Nicotinamide adenine dinucleotide phosphate -> Dihydroxyacetone phosphate + proton + Nicotinamide adenine dinucleotide phosphate - reduced  (cytosol)
   Genes: g.209412.CDS.2398 or g.209412.CDS.2398

122. glycerol-3-phosphate dehydrogenase (ubiquinone-8) (G3PD5), EC 1.1.99.5
   Glycerol 3-phosphate + Ubiquinone-8 -> Dihydroxyacetone phosphate + Ubiquinol-8  (cytosol)
   Genes: g.209412.CDS.3163

123. glycerol-3-phosphate dehydrogenase (menaquinone-8) (G3PD6), EC 1.1.99.5
   Glycerol 3-phosphate + Menaquinone 8 -> Dihydroxyacetone phosphate + Menaquinol 8  (cytosol)
   Genes: g.209412.CDS.3163

124. glycerol-3-phosphate dehydrogenase (demethylmenaquinone-8) (G3PD7), EC 1.1.99.5
   2-Demethylmenaquinone 8 + Glycerol 3-phosphate -> 2-Demethylmenaquinol 8 + Dihydroxyacetone phosphate  (cytosol)
   Genes: g.209412.CDS.3163

125. glycerol 3 phosphate dehydrogenase FAD irreversible (G3PD8i)
   Flavin adenine dinucleotide oxidized + Glycerol 3-phosphate -> Dihydroxyacetone phosphate + Flavin adenine dinucleotide reduced  (cytosol)
   Genes: g.209412.CDS.3163

126. Phosphatidylserine syntase (n-C18:0) (PSSA180), EC 2.7.8.8
   CDP-1,2-dioctadecanoylglycerol + L-serine -> CMP + proton + phosphatidylserine (dioctadecanoyl, n-C18:0)  (cytosol)
   Genes: g.209412.CDS.2738 or g.209412.CDS.3190

127. Phosphatidylserine decarboxylase (n-C18:0) (PSD180), EC 4.1.1.65
   proton + phosphatidylserine (dioctadecanoyl, n-C18:0) -> Carbon dioxide + phosphatidylethanolamine (dioctadecanoyl, n-C18:0)  (cytosol)
   Genes: g.209412.CDS.3028

128. anteisopentadecanoyl-UDP-glucosyltransferase (monoglucosyl) (AIPDUDPMG)
   1,2-Dianteisopentadecanoyl-sn-glycerol + UDPglucose <-> proton + Monoglucosyl-1,2 dianteisopentadecanoylglycerol + UDP  (cytosol)
   Genes: g.209412.CDS.4786

129. anteisopentadecanoyl-UDP-glucosyltransferase (diglucosyl) (AIPDUDPG)
   Monoglucosyl-1,2 dianteisopentadecanoylglycerol + UDPglucose <-> Diglucosyl-1,2 dianteisopentadecanoylglycerol + proton + UDP  (cytosol)
   Genes: g.209412.CDS.4786

130. apolipoprotein N acyl transferase (APAT), EC 2.3.1.-
   Acetyl-CoA + Water + 2,3,4,5-Tetrahydrodipicolinate <-> N Acetyl L 2 amino 6 oxopimelate + Coenzyme A  (cytosol)
   Genes: g.209412.CDS.1413

131. diacylglycerol kinase (n-C12:0) (DAGK120), EC 2.7.1.107
   1,2-Diacyl-sn-glycerol (didodecanoyl, n-C12:0) + ATP -> ADP + proton + 1,2-didodecanoyl-sn-glycerol 3-phosphate  (cytosol)
   Genes: g.209412.CDS.3148

132. diacylglycerol kinase (n-C14:0) (DAGK140), EC 2.7.1.107
   1,2-Diacyl-sn-glycerol (ditetradecanoyl, n-C14:0) + ATP -> ADP + proton + 1,2-ditetradecanoyl-sn-glycerol 3-phosphate  (cytosol)
   Genes: g.209412.CDS.3148

133. diacylglycerol kinase (n-C14:1) (DAGK141), EC 2.7.1.107
   1,2-Diacyl-sn-glycerol (ditetradec-7-enoyl, n-C14:1) + ATP -> ADP + proton + 1,2-ditetradec-7-enoyl-sn-glycerol 3-phosphate  (cytosol)
   Genes: g.209412.CDS.3148

134. diacylglycerol kinase (n-C16:0) (DAGK160), EC 2.7.1.107
   1,2-Diacyl-sn-glycerol (dihexadecanoyl, n-C16:0) + ATP -> ADP + proton + 1,2-dihexadecanoyl-sn-glycerol 3-phosphate  (cytosol)
   Genes: g.209412.CDS.3148

135. diacylglycerol kinase (n-C16:1) (DAGK161), EC 2.7.1.107
   1,2-Diacyl-sn-glycerol (dihexadec-9-enoyl, n-C16:1) + ATP -> ADP + proton + 1,2-dihexadec-9-enoyl-sn-glycerol 3-phosphate  (cytosol)
   Genes: g.209412.CDS.3148

136. diacylglycerol kinase (n-C18:0) (DAGK180), EC 2.7.1.107
   1,2-Diacyl-sn-glycerol (dioctadecanoyl, n-C18:0) + ATP -> ADP + proton + 1,2-dioctadecanoyl-sn-glycerol 3-phosphate  (cytosol)
   Genes: g.209412.CDS.3148

137. diacylglycerol kinase (n-C18:1) (DAGK181), EC 2.7.1.107
   1,2-Diacyl-sn-glycerol (dioctadec-11-enoyl, n-C18:1) + ATP -> ADP + proton + 1,2-dioctadec-11-enoyl-sn-glycerol 3-phosphate  (cytosol)
   Genes: g.209412.CDS.3148

138. Glycerophosphodiester Phosphodiesterase (Glycerophosphocholine) (GPDDA1), EC 3.1.4.2, 3.1.4.46
   sn-Glycero-3-phosphocholine + Water -> Choline + Glycerol 3-phosphate + proton  (cytosol)
   Genes: (g.209412.CDS.3422 or g.209412.CDS.289 or g.209412.CDS.4864 or g.209412.CDS.514 or g.209412.CDS.214) or g.209412.CDS.2036

139. anteisopentadecanoyl-Diacylglycerol kinase (IAPDGK), EC 2.7.1.107
   1,2-Dianteisopentadecanoyl-sn-glycerol + ATP -> ADP + proton + 1,2-dianteisopentadecanoyl-sn-glycerol 3-phosphate (12-methyl-tetradecanoyl, anteiso-C15)  (cytosol)
   Genes: g.209412.CDS.3148

140. isohexadecanoyl-Diacylglycerol kinase (IHXDGK), EC 2.7.1.107
   1,2-Diisohexadecanoyl-sn-glycerol + ATP -> ADP + proton + 1,2-diisohexadecanoyl-sn-glycerol 3-phosphate (14-methyl-pentadecanoyl, iso-C16)  (cytosol)
   Genes: g.209412.CDS.3148

141. isopentadecanoyl-Diacylglycerol kinase (IPDGK), EC 2.7.1.107
   1,2-Diisopentadecanoyl-sn-glycerol + ATP -> ADP + proton + 1,2-diisopentadecanoyl-sn-glycerol 3-phosphate (13-methyl-tetradecanoyl, iso-C15)  (cytosol)
   Genes: g.209412.CDS.3148

142. isotetradecanoyl-Diacylglycerol kinase (ITDGK), EC 2.7.1.107
   1,2-Diisotetradecanoyl-sn-glycerol + ATP -> ADP + proton + 1,2-diisotetradecanoyl-sn-glycerol 3-phosphate (12-methyl-tridecanoyl, iso-C14)  (cytosol)
   Genes: g.209412.CDS.3148

143. Lysophospholipase L1 (2-acylglycerophosphoethanolamine, n-C12:0) (LPLIPAL1E120), EC 3.1.1.5
   1-Acyl-sn-glycero-3-phosphoethanolamine (n-C12:0) + Water -> laurate + sn-Glycero-3-phosphoethanolamine + proton  (cytosol)
   Genes: g.209412.CDS.3763

144. Glycerophosphodiester phosphodiesterase (Glycerophosphoethanolamine) (GPDDA2), EC 3.1.4.46
   sn-Glycero-3-phosphoethanolamine + Water -> Ethanolamine + Glycerol 3-phosphate + proton  (cytosol)
   Genes: (g.209412.CDS.214 or g.209412.CDS.4864 or g.209412.CDS.514 or g.209412.CDS.289 or g.209412.CDS.3422) or g.209412.CDS.2036

145. Lysophospholipase L1 (2-acylglycerophosphoethanolamine, n-C14:0) (LPLIPAL1E140), EC 3.1.1.5
   1-Acyl-sn-glycero-3-phosphoethanolamine (n-C14:0) + Water -> sn-Glycero-3-phosphoethanolamine + proton + tetradecanoate (n-C14:0)  (cytosol)
   Genes: g.209412.CDS.3763

146. Lysophospholipase L1 (2-acylglycerophosphoethanolamine, n-C14:1) (LPLIPAL1E141), EC 3.1.1.5
   1-Acyl-sn-glycero-3-phosphoethanolamine (n-C14:1) + Water -> sn-Glycero-3-phosphoethanolamine + proton + tetradecenoate (n-C14:1)  (cytosol)
   Genes: g.209412.CDS.3763

147. Lysophospholipase L1 (2-acylglycerophosphoethanolamine, n-C16:0) (LPLIPAL1E160), EC 3.1.1.5
   1-Acyl-sn-glycero-3-phosphoethanolamine (n-C16:0) + Water -> sn-Glycero-3-phosphoethanolamine + proton + Hexadecanoate (n-C16:0)  (cytosol)
   Genes: g.209412.CDS.3763

148. Lysophospholipase L1 (2-acylglycerophosphoethanolamine, n-C16:1) (LPLIPAL1E161), EC 3.1.1.5
   1-Acyl-sn-glycero-3-phosphoethanolamine (n-C16:1) + Water -> sn-Glycero-3-phosphoethanolamine + proton + Hexadecenoate (n-C16:1)  (cytosol)
   Genes: g.209412.CDS.3763

149. Lysophospholipase L1 (2-acylglycerophosphoethanolamine, n-C18:0) (LPLIPAL1E180), EC 3.1.1.5
   1-Acyl-sn-glycero-3-phosphoethanolamine (n-C18:0) + Water -> sn-Glycero-3-phosphoethanolamine + proton + octadecanoate (n-C18:0)  (cytosol)
   Genes: g.209412.CDS.3763

150. Lysophospholipase L1 (2-acylglycerophosphoethanolamine, n-C18:1) (LPLIPAL1E181), EC 3.1.1.5
   1-Acyl-sn-glycero-3-phosphoethanolamine (n-C18:1) + Water -> sn-Glycero-3-phosphoethanolamine + proton + octadecenoate (n-C18:1)  (cytosol)
   Genes: g.209412.CDS.3763

151. Lysophospholipase L1 (2-acylglycerophosphoglycerol, n-C12:0) (LPLIPAL1G120), EC 3.1.1.5
   1-Acyl-sn-glycero-3-phosphoglycerol (n-C12:0) + Water -> laurate + Glycerophosphoglycerol + proton  (cytosol)
   Genes: g.209412.CDS.3763

152. Glycerophosphodiester phosphodiesterase (Glycerophosphoglycerol) (GPDDA4), EC 3.1.4.46
   Glycerophosphoglycerol + Water -> Glycerol 3-phosphate + Glycerol + proton  (cytosol)
   Genes: (g.209412.CDS.289 or g.209412.CDS.3422 or g.209412.CDS.214 or g.209412.CDS.4864 or g.209412.CDS.514) or g.209412.CDS.2036

153. Lysophospholipase L1 (2-acylglycerophosphoglycerol, n-C14:0) (LPLIPAL1G140), EC 3.1.1.5
   1-Acyl-sn-glycero-3-phosphoglycerol (n-C14:0) + Water -> Glycerophosphoglycerol + proton + tetradecanoate (n-C14:0)  (cytosol)
   Genes: g.209412.CDS.3763

154. Lysophospholipase L1 (2-acylglycerophosphoglycerol, n-C14:1) (LPLIPAL1G141), EC 3.1.1.5
   1-Acyl-sn-glycero-3-phosphoglycerol (n-C14:1) + Water -> Glycerophosphoglycerol + proton + tetradecenoate (n-C14:1)  (cytosol)
   Genes: g.209412.CDS.3763

155. Lysophospholipase L1 (2-acylglycerophosphoglycerol, n-C16:0) (LPLIPAL1G160), EC 3.1.1.5
   1-Acyl-sn-glycero-3-phosphoglycerol (n-C16:0) + Water -> Glycerophosphoglycerol + proton + Hexadecanoate (n-C16:0)  (cytosol)
   Genes: g.209412.CDS.3763

156. Lysophospholipase L1 (2-acylglycerophosphoglycerol, n-C16:1) (LPLIPAL1G161), EC 3.1.1.5
   1-Acyl-sn-glycero-3-phosphoglycerol (n-C16:1) + Water -> Glycerophosphoglycerol + proton + Hexadecenoate (n-C16:1)  (cytosol)
   Genes: g.209412.CDS.3763

157. Lysophospholipase L1 (2-acylglycerophosphoglycerol, n-C18:0) (LPLIPAL1G180), EC 3.1.1.5
   1-Acyl-sn-glycero-3-phosphoglycerol (n-C18:0) + Water -> Glycerophosphoglycerol + proton + octadecanoate (n-C18:0)  (cytosol)
   Genes: g.209412.CDS.3763

158. Lysophospholipase L1 (2-acylglycerophosphoglycerol, n-C18:1) (LPLIPAL1G181), EC 3.1.1.5
   1-Acyl-sn-glycero-3-phosphoglycerol (n-C18:1) + Water -> Glycerophosphoglycerol + proton + octadecenoate (n-C18:1)  (cytosol)
   Genes: g.209412.CDS.3763

159. Lysophospholipase L2 (2-acylglycerophosphotidate, n-C12:0) (LPLIPAL2A120), EC 3.1.1.5
   2-dodecanoyl-sn-glycerol 3-phosphate + Water -> laurate + Glycerol 3-phosphate + 2 proton  (cytosol)
   Genes: g.209412.CDS.3763

160. Lysophospholipase L2 (2-acylglycerophosphotidate, n-C14:0) (LPLIPAL2A140), EC 3.1.1.5
   2-tetradecanoyl-sn-glycerol 3-phosphate + Water -> Glycerol 3-phosphate + 2 proton + tetradecanoate (n-C14:0)  (cytosol)
   Genes: g.209412.CDS.3763

161. Lysophospholipase L2 (2-acylglycerophosphotidate, n-C14:1) (LPLIPAL2A141), EC 3.1.1.5
   2-tetradec-7-enoyl-sn-glycerol 3-phosphate + Water -> Glycerol 3-phosphate + 2 proton + tetradecenoate (n-C14:1)  (cytosol)
   Genes: g.209412.CDS.3763

162. Lysophospholipase L2 (2-acylglycerophosphotidate, n-C16:0) (LPLIPAL2A160), EC 3.1.1.5
   2-hexadecanoyl-sn-glycerol 3-phosphate + Water -> Glycerol 3-phosphate + 2 proton + Hexadecanoate (n-C16:0)  (cytosol)
   Genes: g.209412.CDS.3763

163. Lysophospholipase L2 (2-acylglycerophosphotidate, n-C16:1) (LPLIPAL2A161), EC 3.1.1.5
   2-hexadec-9-enoyl-sn-glycerol 3-phosphate + Water -> Glycerol 3-phosphate + 2 proton + Hexadecenoate (n-C16:1)  (cytosol)
   Genes: g.209412.CDS.3763

164. Lysophospholipase L2 (2-acylglycerophosphotidate, n-C18:0) (LPLIPAL2A180), EC 3.1.1.5
   2-octadecanoyl-sn-glycerol 3-phosphate + Water -> Glycerol 3-phosphate + 2 proton + octadecanoate (n-C18:0)  (cytosol)
   Genes: g.209412.CDS.3763

165. Lysophospholipase L2 (2-acylglycerophosphotidate, n-C18:1) (LPLIPAL2A181), EC 3.1.1.5
   2-octadec-11-enoyl-sn-glycerol 3-phosphate + Water -> Glycerol 3-phosphate + 2 proton + octadecenoate (n-C18:1)  (cytosol)
   Genes: g.209412.CDS.3763

166. Lysophospholipase L2 (2-acylglycerophosphoethanolamine, n-C12:0) (LPLIPAL2E120), EC 3.1.1.5
   2-Acyl-sn-glycero-3-phosphoethanolamine (n-C12:0) + Water -> laurate + sn-Glycero-3-phosphoethanolamine + proton  (cytosol)
   Genes: g.209412.CDS.3763

167. Lysophospholipase L2 (2-acylglycerophosphoethanolamine, n-C14:0) (LPLIPAL2E140), EC 3.1.1.5
   2-Acyl-sn-glycero-3-phosphoethanolamine (n-C14:0) + Water -> sn-Glycero-3-phosphoethanolamine + proton + tetradecanoate (n-C14:0)  (cytosol)
   Genes: g.209412.CDS.3763

168. Lysophospholipase L2 (2-acylglycerophosphoethanolamine, n-C14:1) (LPLIPAL2E141), EC 3.1.1.5
   2-Acyl-sn-glycero-3-phosphoethanolamine (n-C14:1) + Water -> sn-Glycero-3-phosphoethanolamine + proton + tetradecenoate (n-C14:1)  (cytosol)
   Genes: g.209412.CDS.3763

169. Lysophospholipase L2 (2-acylglycerophosphoethanolamine, n-C16:0) (LPLIPAL2E160), EC 3.1.1.5
   2-Acyl-sn-glycero-3-phosphoethanolamine (n-C16:0) + Water -> sn-Glycero-3-phosphoethanolamine + proton + Hexadecanoate (n-C16:0)  (cytosol)
   Genes: g.209412.CDS.3763

170. Lysophospholipase L2 (2-acylglycerophosphoethanolamine, n-C16:1) (LPLIPAL2E161), EC 3.1.1.5
   2-Acyl-sn-glycero-3-phosphoethanolamine (n-C16:1) + Water -> sn-Glycero-3-phosphoethanolamine + proton + Hexadecenoate (n-C16:1)  (cytosol)
   Genes: g.209412.CDS.3763

171. Lysophospholipase L2 (2-acylglycerophosphoethanolamine, n-C18:0) (LPLIPAL2E180), EC 3.1.1.5
   2-Acyl-sn-glycero-3-phosphoethanolamine (n-C18:0) + Water -> sn-Glycero-3-phosphoethanolamine + proton + octadecanoate (n-C18:0)  (cytosol)
   Genes: g.209412.CDS.3763

172. Lysophospholipase L2 (2-acylglycerophosphoethanolamine, n-C18:1) (LPLIPAL2E181), EC 3.1.1.5
   2-Acyl-sn-glycero-3-phosphoethanolamine (n-C18:1) + Water -> sn-Glycero-3-phosphoethanolamine + proton + octadecenoate (n-C18:1)  (cytosol)
   Genes: g.209412.CDS.3763

173. Lysophospholipase L2 (2-acylglycerophosphoglycerol, n-C12:0) (LPLIPAL2G120), EC 3.1.1.5
   2-Acyl-sn-glycero-3-phosphoglycerol (n-C12:0) + Water -> laurate + Glycerophosphoglycerol + proton  (cytosol)
   Genes: g.209412.CDS.3763

174. Lysophospholipase L2 (2-acylglycerophosphoglycerol, n-C14:0) (LPLIPAL2G140), EC 3.1.1.5
   2-Acyl-sn-glycero-3-phosphoglycerol (n-C14:0) + Water -> Glycerophosphoglycerol + proton + tetradecanoate (n-C14:0)  (cytosol)
   Genes: g.209412.CDS.3763

175. Lysophospholipase L2 (2-acylglycerophosphoglycerol, n-C14:1) (LPLIPAL2G141), EC 3.1.1.5
   2-Acyl-sn-glycero-3-phosphoglycerol (n-C14:1) + Water -> Glycerophosphoglycerol + proton + tetradecenoate (n-C14:1)  (cytosol)
   Genes: g.209412.CDS.3763

176. Lysophospholipase L2 (2-acylglycerophosphoglycerol, n-C16:0) (LPLIPAL2G160), EC 3.1.1.5
   2-Acyl-sn-glycero-3-phosphoglycerol (n-C16:0) + Water -> Glycerophosphoglycerol + proton + Hexadecanoate (n-C16:0)  (cytosol)
   Genes: g.209412.CDS.3763

177. Lysophospholipase L2 (2-acylglycerophosphoglycerol, n-C16:1) (LPLIPAL2G161), EC 3.1.1.5
   2-Acyl-sn-glycero-3-phosphoglycerol (n-C16:1) + Water -> Glycerophosphoglycerol + proton + Hexadecenoate (n-C16:1)  (cytosol)
   Genes: g.209412.CDS.3763

178. Lysophospholipase L2 (2-acylglycerophosphoglycerol, n-C18:0) (LPLIPAL2G180), EC 3.1.1.5
   2-Acyl-sn-glycero-3-phosphoglycerol (n-C18:0) + Water -> Glycerophosphoglycerol + proton + octadecanoate (n-C18:0)  (cytosol)
   Genes: g.209412.CDS.3763

179. Lysophospholipase L2 (2-acylglycerophosphoglycerol, n-C18:1) (LPLIPAL2G181), EC 3.1.1.5
   2-Acyl-sn-glycero-3-phosphoglycerol (n-C18:1) + Water -> Glycerophosphoglycerol + proton + octadecenoate (n-C18:1)  (cytosol)
   Genes: g.209412.CDS.3763

180. Phosphoethanolamine Cytidyltransferase (PETHCT), EC 2.7.7.14
   CTP + O-phosphonatoethanaminium(1-) + proton -> CDP-ethanolamine(1-) + Diphosphate  (cytosol)
   Genes: g.209412.CDS.3203